Organism: Pseudocnuella soli 17J28-1, genome GCF_004347775.1 (Bacteroidota); 3 of 11 orthologous groups of one pathway present.

- ThiE, Thiamine monophosphate synthase (COG0352; EC 2.5.1.3): EPD17_RS08615 (WP_132053442.1, 218 aa)
- ThiH, 2-iminoacetate synthase ThiH (COG1060; EC 4.1.99.19): EPD17_RS02800 (WP_132051589.1, 374 aa), EPD17_RS15005 (WP_132055433.1, 386 aa)
- ThiL, Thiamine monophosphate kinase (COG0611; EC 2.7.4.16): EPD17_RS02365 (WP_132051449.1, 346 aa)
Not found in this genome: ThiC (COG0422), ThiD (COG0351), ThiS (COG2104), ThiI (COG0301), ThiG (COG2022), ThiM (COG2145), ThiN (COG1564), ThiR (COG1992)

Pathway or system: Thiamine biosynthesis.
